# ATP-dependent chromatin remodeling - Camelus bactrianus (Bactrian camel)
KEGG pathway cbai03082
Organism: Camelus bactrianus (Bactrian camel) (Eukaryotes > Animals > Mammals > Artiodactyla)
Projected from a reference pathway through KEGG orthologs, so not all of it need apply to this organism.
Class: Genetic Information Processing > Chromosome

[Genes]
- POLE3 (105070739): DNA polymerase epsilon subunit 3 [K02326; EC 2.7.7.7]
- RUVBL1 (105073954): ruvB-like 1 [K04499; EC 5.6.2.4]
- UCHL5 (105083990): ubiquitin carboxyl-terminal hydrolase isozyme L5 [K05610; EC 3.4.19.12]
- 105064948: actin, cytoplasmic 1-like [K05692]
- ACTG1 (105065567): actin, cytoplasmic 2 [K05692]
- 105075564: actin, cytoplasmic 1-like [K05692]
- ACTB (105077471): actin, cytoplasmic 1 [K05692]
- 105077743: actin, cytoplasmic 1-like [K05692]
- 105080786: actin, clone 302-like isoform X1 [K05692]
- HDAC1 (105066765): histone deacetylase 1 [K06067; EC 3.5.1.98]
- HDAC2 (105077144): histone deacetylase 2 [K06067; EC 3.5.1.98]
- TRRAP (105077640): transformation\/transcription domain-associated protein [K08874]
- RBBP4 (105066757): histone-binding protein RBBP4 [K10752]
- 105061663: uncharacterized protein LOC105061663 [K11251]
- 105061672: histone H2A type 1-A-like [K11251]
- 105061673: histone H2A type 1-A [K11251]
- H2AJ (105062250): histone H2A.J [K11251]
- 105064565: histone H2A-Bbd type 1-like [K11251]
- 105064895: histone H2A, sperm-like [K11251]
- MACROH2A2 (105066347): core histone macro-H2A.2 [K11251]
- 105067079: histone H2A-Bbd type 2\/3-like [K11251]
- H2AX (105067793): histone H2AX [K11251]
- H2AZ1 (105067903): histone H2A.Z [K11251]
- H2AC25 (105068102): histone H2A type 3 [K11251]
- 105071769: histone H2A type 2-B [K11251]
- 105071770: histone H2A type 2-C [K11251]
- 105071791: histone H2A type 2-C-like [K11251]
- H2AZ2 (105080532): histone H2A.V [K11251]
- 105081211: histone H2A-Bbd type 1-like [K11251]
- MACROH2A1 (105082139): core histone macro-H2A.1 [K11251]
- 105082344: histone H2A type 1-A-like [K11251]
- 105082405: histone H2A type 2-C-like [K11251]
- H2AB3 (105082466): histone H2A-Bbd type 2\/3-like [K11251]
- 105084115: histone H2A type 1 [K11251]
- 105084120: histone H2A type 1 [K11251]
- 105084125: histone H2A type 1-H [K11251]
- 105084127: histone H2A type 1 [K11251]
- 105084135: histone H2A type 1-J-like isoform X1 [K11251]
- 105084137: histone H2A type 1-like [K11251]
- 105084147: histone H2A type 1 [K11251]
- 105084156: histone H2A type 1-C-like [K11251]
- 105084165: histone H2A type 1-like [K11251]
- 105084168: histone H2A type 1 [K11251]
- 105084173: histone H2A type 1 [K11251]
- KAT5 (105070690): histone acetyltransferase KAT5 isoform X1 [K11304; EC 2.3.1.48]
- ING3 (105063138): inhibitor of growth protein 3 [K11319]
- EP400 (105063753): LOW QUALITY PROTEIN: E1A-binding protein p400 [K11320; EC 5.6.2.-]
- BRD8 (105082159): bromodomain-containing protein 8 isoform X1 [K11321]
- EPC2 (105065199): enhancer of polycomb homolog 2 isoform X1 [K11322]
- EPC1 (105080826): enhancer of polycomb homolog 1 [K11322]
- DMAP1 (105064006): DNA methyltransferase 1-associated protein 1 [K11324]
- RUVBL2 (105062614): ruvB-like 2 isoform X1 [K11338; EC 5.6.2.3]
- MORF4L1 (105069141): mortality factor 4-like protein 1 [K11339]
- ACTL6A (105063317): actin-like protein 6A [K11340]
- YEATS4 (105065401): YEATS domain-containing protein 4 isoform X1 [K11341]
- MORF4L2 (105079093): mortality factor 4-like protein 2 [K11342]
- MRGBP (105068477): MRG\/MORF4L-binding protein [K11343]
- MEAF6 (105072799): chromatin modification-related protein MEAF6 [K11344]
- MBD2 (105073938): methyl-CpG-binding domain protein 2 [K11590]
- MBD3 (105078144): methyl-CpG-binding domain protein 3 [K11591]
- CHD3 (105077521): LOW QUALITY PROTEIN: chromodomain-helicase-DNA-binding protein 3 [K11642; EC 5.6.2.-]
- CHD4 (105071099): chromodomain-helicase-DNA-binding protein 4 [K11643; EC 5.6.2.-]
- SMARCA4 (105078419): transcription activator BRG1 [K11647; EC 5.6.2.-]
- SMARCA2 (105079186): probable global transcription activator SNF2L2 [K11647; EC 5.6.2.-]
- SMARCB1 (105069343): SWI\/SNF-related matrix-associated actin-dependent regulator of chromatin subfamily B member 1 [K11648]
- SMARCC2 (105075897): LOW QUALITY PROTEIN: SWI\/SNF complex subunit SMARCC2 [K11649]
- SMARCC1 (105083274): SWI\/SNF complex subunit SMARCC1 [K11649]
- SMARCD3 (105067024): SWI\/SNF-related matrix-associated actin-dependent regulator of chromatin subfamily D member 3 [K11650]
- SMARCD2 (105069783): SWI\/SNF-related matrix-associated actin-dependent regulator of chromatin subfamily D member 2 [K11650]
- SMARCD1 (105076224): SWI\/SNF-related matrix-associated actin-dependent regulator of chromatin subfamily D member 1 [K11650]
- SMARCE1 (105073231): SWI\/SNF-related matrix-associated actin-dependent regulator of chromatin subfamily E member 1 [K11651]
- ACTL6B (105067754): actin-like protein 6B isoform X1 [K11652]
- ARID1A (105063459): AT-rich interactive domain-containing protein 1A isoform X1 [K11653]
- ARID1B (105077345): AT-rich interactive domain-containing protein 1B [K11653]
- SMARCA5 (105068742): SWI\/SNF-related matrix-associated actin-dependent regulator of chromatin subfamily A member 5 [K11654; EC 5.6.2.-]
- BAZ1A (105079154): bromodomain adjacent to zinc finger domain protein 1A [K11655]
- CHRAC1 (105074776): chromatin accessibility complex protein 1 [K11656]
- RSF1 (105083563): LOW QUALITY PROTEIN: remodeling and spacing factor 1 [K11657]
- BAZ1B (105082720): tyrosine-protein kinase BAZ1B [K11658]
- RBBP7 (105068641): histone-binding protein RBBP7 isoform X1 [K11659]
- MTA2 (105070125): metastasis-associated protein MTA2 [K11660]
- MTA3 (105079001): metastasis-associated protein MTA3 [K11660]
- MTA1 (105080034): metastasis-associated protein MTA1 [K11660]
- SRCAP (105082796): helicase SRCAP [K11661; EC 5.6.2.-]
- ACTR6 (105075031): actin-related protein 6 isoform X1 [K11662]
- ZNHIT1 (105067245): zinc finger HIT domain-containing protein 1 [K11663]
- VPS72 (105071721): vacuolar protein sorting-associated protein 72 homolog [K11664]
- INO80 (105076916): DNA helicase INO80 isoform X1 [K11665; EC 5.6.2.-]
- INO80B (105078095): INO80 complex subunit B [K11666]
- INO80C (105062808): INO80 complex subunit C [K11667]
- INO80D (105072976): LOW QUALITY PROTEIN: INO80 complex subunit D [K11668]
- INO80E (105082829): INO80 complex subunit E isoform X1 [K11669]
- TFPT (105074328): TCF3 fusion partner isoform X1 [K11670]
- NFRKB (105071242): nuclear factor related to kappa-B-binding protein [K11671]
- ACTR5 (105071950): actin-related protein 5 [K11672]
- ACTR8 (105079584): actin-related protein 8 isoform X1 [K11673]
- MCRS1 (105076210): microspherule protein 1 [K11674]
- BRD7 (105074270): bromodomain-containing protein 7 [K11723]
- SMARCA1 (105079638): probable global transcription activator SNF2L1 isoform X1 [K11727; EC 5.6.2.-]
- BPTF (105063949): nucleosome-remodeling factor subunit BPTF isoform X1 [K11728]
- ARID2 (105076154): AT-rich interactive domain-containing protein 2 [K11765]
- DPF2 (105070678): zinc finger protein ubi-d4 isoform X1 [K13196]
- BAZ2A (105075875): bromodomain adjacent to zinc finger domain protein 2A isoform X1 [K15224]
- SS18L1 (105068503): LOW QUALITY PROTEIN: calcium-responsive transactivator [K15623]
- SS18 (105080144): protein SSXT isoform X1 [K15623]
- PHF10 (105077644): PHD finger protein 10 [K22197]
- DPF3 (105074756): zinc finger protein DPF3 [K22198]
- DPF1 (105075647): zinc finger protein neuro-d4 [K22198]
- GATAD2B (105068202): transcriptional repressor p66-beta [K23194]
- GATAD2A (105082610): transcriptional repressor p66-alpha isoform X1 [K23194]
- PHF6 (105079672): PHD finger protein 6 isoform X1 [K23310]
- BACC1 (105077470): chromatin complexes subunit BAP18 [K23406]
- BCL7A (105080636): B-cell CLL\/lymphoma 7 protein family member A [K25605]
- BCL7B (105082721): B-cell CLL\/lymphoma 7 protein family member B [K25605]
- BCL7C (105082790): B-cell CLL\/lymphoma 7 protein family member C [K25605]
- BICRA (105062735): glioma tumor suppressor candidate region gene 1 protein [K25612]
- BICRAL (105083784): GLTSCR1-like protein [K25613]
- CECR2 (105076108): cat eye syndrome critical region protein 2 [K25830]
- BAZ2B (105081938): LOW QUALITY PROTEIN: bromodomain adjacent to zinc finger domain protein 2B [K26167]
- CDK2AP1 (105080657): cyclin-dependent kinase 2-associated protein 1 [K26454]
- CDK2AP2 (105070343): cyclin-dependent kinase 2-associated protein 2 [K26455]
